A KEGG organism pathway
Organism: Macrococcoides bohemicum (Prokaryotes > Bacteria > Bacilli > Macrococcoides)
Projected from a reference pathway through KEGG orthologs, so not all of it need apply to this organism.

Reactions:
- Malonyl-CoA + Acyl-carrier protein => Malonyl-[acyl-carrier protein]. Malonyl-CoA + Acyl-carrier protein <=> CoA + Malonyl-[acyl-carrier protein] (R01626, EC 2.3.1.39). Catalysed by [acyl-carrier-protein] S-malonyltransferase: fabD (HT586_05660).
- Apo-[acyl-carrier protein] => Acyl-carrier protein. CoA + Apo-[acyl-carrier protein] <=> Adenosine 3',5'-bisphosphate + Acyl-carrier protein (R01625, EC 2.7.8.7). Catalysed by holo-[acyl-carrier protein] synthase: acpS (HT586_10790).

Other genes on the map:
- HT586_05670: acyl carrier protein [K02078]

This pathway is Mycolic acid biosynthesis - Macrococcoides bohemicum.
KEGG pathway mboe00074
Class: Metabolism > Lipid metabolism
